Cholesterol metabolism in Sphaeramia orbicularis

Class: Steroid metabolism. Proteins placed by automatic annotation (unreviewed entries).

Member: glucosylceramidase (EC 3.2.1.45); galactosylceramidase (EC 3.2.1.46). Genes: gba1 (A0A672YMW3)
  a beta-D-glucosyl-(1<->1')-N-acylsphing-4-enine + H2O = an N-acylsphing-4-enine + D-glucose [RHEA:13269]
  a beta-D-glucosyl-(1<->1')-N-acylsphing-4-enine + cholesterol = cholesteryl 3-beta-D-glucoside + an N-acylsphing-4-enine [RHEA:58264]
  cholesteryl 3-beta-D-glucoside + H2O = cholesterol + D-glucose [RHEA:11956]
  1-(beta-D-galactosyl)-N-dodecanoylsphing-4-enine + cholesterol = cholesteryl 3-beta-D-galactoside + N-dodecanoylsphing-4-enine [RHEA:70255]
  a beta-D-galactosyl-(1<->1')-N-acylsphing-4-enine + cholesterol = cholesteryl 3-beta-D-galactoside + an N-acylsphing-4-enine [RHEA:70235]
  a beta-D-galactosyl-(1<->1')-N-acylsphing-4-enine + H2O = D-galactose + an N-acylsphing-4-enine [RHEA:14297]
  beta-D-glucosyl-N-(9Z-octadecenoyl)-sphing-4E-enine + cholesterol = N-(9Z-octadecenoyl)-sphing-4-enine + cholesteryl 3-beta-D-glucoside [RHEA:58324]
  beta-D-glucosyl-N-octanoylsphing-4E-enine + cholesterol = N-octanoylsphing-4-enine + cholesteryl 3-beta-D-glucoside [RHEA:70303]
  beta-D-glucosyl-(1<->1')-N-(15Z-tetracosenoyl)-sphing-4-enine + cholesterol = N-(15Z-tetracosenoyl)-sphing-4-enine + cholesteryl 3-beta-D-glucoside [RHEA:70315]
  beta-D-glucosyl-N-dodecanoylsphing-4-enine + cholesterol = N-dodecanoylsphing-4-enine + cholesteryl 3-beta-D-glucoside [RHEA:70307]
  beta-D-xylosyl-(1<->1')-N-(9Z-octadecenoyl)-sphing-4-enine + cholesterol = cholesteryl 3-beta-D-xyloside + N-(9Z-octadecenoyl)-sphing-4-enine [RHEA:70251]
  a beta-D-xylosyl-(1<->1')-N-acylsphing-4-enine + cholesterol = cholesteryl 3-beta-D-xyloside + an N-acylsphing-4-enine [RHEA:70239]
  beta-D-glucosyl-(1<->1)-N-octadecanoylsphing-4-enine + cholesterol = cholesteryl 3-beta-D-glucoside + N-octadecanoylsphing-4-enine [RHEA:70311]
Member: galactosylceramidase (EC 3.2.1.46); glucosylceramidase (EC 3.2.1.45). Genes: gba1 (A0A672YN72)
  a beta-D-galactosyl-(1<->1')-N-acylsphing-4-enine + H2O = D-galactose + an N-acylsphing-4-enine [RHEA:14297]
  a beta-D-galactosyl-(1<->1')-N-acylsphing-4-enine + cholesterol = cholesteryl 3-beta-D-galactoside + an N-acylsphing-4-enine [RHEA:70235]
  a beta-D-glucosyl-(1<->1')-N-acylsphing-4-enine + cholesterol = cholesteryl 3-beta-D-glucoside + an N-acylsphing-4-enine [RHEA:58264]
  a beta-D-glucosyl-(1<->1')-N-acylsphing-4-enine + H2O = an N-acylsphing-4-enine + D-glucose [RHEA:13269]
  cholesteryl 3-beta-D-glucoside + H2O = cholesterol + D-glucose [RHEA:11956]
  beta-D-glucosyl-N-(9Z-octadecenoyl)-sphing-4E-enine + cholesterol = N-(9Z-octadecenoyl)-sphing-4-enine + cholesteryl 3-beta-D-glucoside [RHEA:58324]
  1-(beta-D-galactosyl)-N-dodecanoylsphing-4-enine + cholesterol = cholesteryl 3-beta-D-galactoside + N-dodecanoylsphing-4-enine [RHEA:70255]
  a beta-D-xylosyl-(1<->1')-N-acylsphing-4-enine + cholesterol = cholesteryl 3-beta-D-xyloside + an N-acylsphing-4-enine [RHEA:70239]
  beta-D-glucosyl-(1<->1)-N-octadecanoylsphing-4-enine + cholesterol = cholesteryl 3-beta-D-glucoside + N-octadecanoylsphing-4-enine [RHEA:70311]
  beta-D-glucosyl-N-dodecanoylsphing-4-enine + cholesterol = N-dodecanoylsphing-4-enine + cholesteryl 3-beta-D-glucoside [RHEA:70307]
  beta-D-glucosyl-N-octanoylsphing-4E-enine + cholesterol = N-octanoylsphing-4-enine + cholesteryl 3-beta-D-glucoside [RHEA:70303]
  beta-D-glucosyl-(1<->1')-N-(15Z-tetracosenoyl)-sphing-4-enine + cholesterol = N-(15Z-tetracosenoyl)-sphing-4-enine + cholesteryl 3-beta-D-glucoside [RHEA:70315]
  beta-D-xylosyl-(1<->1')-N-(9Z-octadecenoyl)-sphing-4-enine + cholesterol = cholesteryl 3-beta-D-xyloside + N-(9Z-octadecenoyl)-sphing-4-enine [RHEA:70251]
Member. Genes: star (A0A672YE22), star2 (A0A672YSN5)
  cholesterol(in) = cholesterol(out) [RHEA:39747]
Member: adrenodoxin-NADP(+) reductase (EC 1.18.1.6). Genes: fdxr (A0A673CNN1)
  2 reduced [adrenodoxin] + NADP(+) + H(+) = 2 oxidized [adrenodoxin] + NADPH [RHEA:42312]
Member: galactosylceramidase (EC 3.2.1.46); glucosylceramidase (EC 3.2.1.45). Genes: gba1 (A0A672YN01)
  a beta-D-galactosyl-(1<->1')-N-acylsphing-4-enine + cholesterol = cholesteryl 3-beta-D-galactoside + an N-acylsphing-4-enine [RHEA:70235]
  a beta-D-galactosyl-(1<->1')-N-acylsphing-4-enine + H2O = D-galactose + an N-acylsphing-4-enine [RHEA:14297]
  cholesteryl 3-beta-D-glucoside + H2O = cholesterol + D-glucose [RHEA:11956]
  a beta-D-glucosyl-(1<->1')-N-acylsphing-4-enine + H2O = an N-acylsphing-4-enine + D-glucose [RHEA:13269]
  a beta-D-glucosyl-(1<->1')-N-acylsphing-4-enine + cholesterol = cholesteryl 3-beta-D-glucoside + an N-acylsphing-4-enine [RHEA:58264]
  1-(beta-D-galactosyl)-N-dodecanoylsphing-4-enine + cholesterol = cholesteryl 3-beta-D-galactoside + N-dodecanoylsphing-4-enine [RHEA:70255]
  beta-D-glucosyl-N-(9Z-octadecenoyl)-sphing-4E-enine + cholesterol = N-(9Z-octadecenoyl)-sphing-4-enine + cholesteryl 3-beta-D-glucoside [RHEA:58324]
  beta-D-glucosyl-(1<->1)-N-octadecanoylsphing-4-enine + cholesterol = cholesteryl 3-beta-D-glucoside + N-octadecanoylsphing-4-enine [RHEA:70311]
  beta-D-xylosyl-(1<->1')-N-(9Z-octadecenoyl)-sphing-4-enine + cholesterol = cholesteryl 3-beta-D-xyloside + N-(9Z-octadecenoyl)-sphing-4-enine [RHEA:70251]
  beta-D-glucosyl-N-dodecanoylsphing-4-enine + cholesterol = N-dodecanoylsphing-4-enine + cholesteryl 3-beta-D-glucoside [RHEA:70307]
  beta-D-glucosyl-N-octanoylsphing-4E-enine + cholesterol = N-octanoylsphing-4-enine + cholesteryl 3-beta-D-glucoside [RHEA:70303]
  beta-D-glucosyl-(1<->1')-N-(15Z-tetracosenoyl)-sphing-4-enine + cholesterol = N-(15Z-tetracosenoyl)-sphing-4-enine + cholesteryl 3-beta-D-glucoside [RHEA:70315]
  a beta-D-xylosyl-(1<->1')-N-acylsphing-4-enine + cholesterol = cholesteryl 3-beta-D-xyloside + an N-acylsphing-4-enine [RHEA:70239]
Member: galactosylceramidase (EC 3.2.1.46); glucosylceramidase (EC 3.2.1.45). Genes: gba1 (A0A672YMJ6)
  a beta-D-galactosyl-(1<->1')-N-acylsphing-4-enine + cholesterol = cholesteryl 3-beta-D-galactoside + an N-acylsphing-4-enine [RHEA:70235]
  a beta-D-glucosyl-(1<->1')-N-acylsphing-4-enine + cholesterol = cholesteryl 3-beta-D-glucoside + an N-acylsphing-4-enine [RHEA:58264]
  1-(beta-D-galactosyl)-N-dodecanoylsphing-4-enine + cholesterol = cholesteryl 3-beta-D-galactoside + N-dodecanoylsphing-4-enine [RHEA:70255]
  beta-D-glucosyl-N-(9Z-octadecenoyl)-sphing-4E-enine + cholesterol = N-(9Z-octadecenoyl)-sphing-4-enine + cholesteryl 3-beta-D-glucoside [RHEA:58324]
  a beta-D-galactosyl-(1<->1')-N-acylsphing-4-enine + H2O = D-galactose + an N-acylsphing-4-enine [RHEA:14297]
  cholesteryl 3-beta-D-glucoside + H2O = cholesterol + D-glucose [RHEA:11956]
  a beta-D-glucosyl-(1<->1')-N-acylsphing-4-enine + H2O = an N-acylsphing-4-enine + D-glucose [RHEA:13269]
  beta-D-xylosyl-(1<->1')-N-(9Z-octadecenoyl)-sphing-4-enine + cholesterol = cholesteryl 3-beta-D-xyloside + N-(9Z-octadecenoyl)-sphing-4-enine [RHEA:70251]
  beta-D-glucosyl-(1<->1)-N-octadecanoylsphing-4-enine + cholesterol = cholesteryl 3-beta-D-glucoside + N-octadecanoylsphing-4-enine [RHEA:70311]
  beta-D-glucosyl-N-dodecanoylsphing-4-enine + cholesterol = N-dodecanoylsphing-4-enine + cholesteryl 3-beta-D-glucoside [RHEA:70307]
  beta-D-glucosyl-N-octanoylsphing-4E-enine + cholesterol = N-octanoylsphing-4-enine + cholesteryl 3-beta-D-glucoside [RHEA:70303]
  beta-D-glucosyl-(1<->1')-N-(15Z-tetracosenoyl)-sphing-4-enine + cholesterol = N-(15Z-tetracosenoyl)-sphing-4-enine + cholesteryl 3-beta-D-glucoside [RHEA:70315]
  a beta-D-xylosyl-(1<->1')-N-acylsphing-4-enine + cholesterol = cholesteryl 3-beta-D-xyloside + an N-acylsphing-4-enine [RHEA:70239]
Member: galactosylceramidase (EC 3.2.1.46); glucosylceramidase (EC 3.2.1.45). Genes: gba1 (A0A672YN28)
  a beta-D-galactosyl-(1<->1')-N-acylsphing-4-enine + cholesterol = cholesteryl 3-beta-D-galactoside + an N-acylsphing-4-enine [RHEA:70235]
  beta-D-glucosyl-N-(9Z-octadecenoyl)-sphing-4E-enine + cholesterol = N-(9Z-octadecenoyl)-sphing-4-enine + cholesteryl 3-beta-D-glucoside [RHEA:58324]
  1-(beta-D-galactosyl)-N-dodecanoylsphing-4-enine + cholesterol = cholesteryl 3-beta-D-galactoside + N-dodecanoylsphing-4-enine [RHEA:70255]
  cholesteryl 3-beta-D-glucoside + H2O = cholesterol + D-glucose [RHEA:11956]
  a beta-D-galactosyl-(1<->1')-N-acylsphing-4-enine + H2O = D-galactose + an N-acylsphing-4-enine [RHEA:14297]
  a beta-D-glucosyl-(1<->1')-N-acylsphing-4-enine + cholesterol = cholesteryl 3-beta-D-glucoside + an N-acylsphing-4-enine [RHEA:58264]
  a beta-D-glucosyl-(1<->1')-N-acylsphing-4-enine + H2O = an N-acylsphing-4-enine + D-glucose [RHEA:13269]
  a beta-D-xylosyl-(1<->1')-N-acylsphing-4-enine + cholesterol = cholesteryl 3-beta-D-xyloside + an N-acylsphing-4-enine [RHEA:70239]
  beta-D-glucosyl-(1<->1)-N-octadecanoylsphing-4-enine + cholesterol = cholesteryl 3-beta-D-glucoside + N-octadecanoylsphing-4-enine [RHEA:70311]
  beta-D-glucosyl-N-octanoylsphing-4E-enine + cholesterol = N-octanoylsphing-4-enine + cholesteryl 3-beta-D-glucoside [RHEA:70303]
  beta-D-glucosyl-(1<->1')-N-(15Z-tetracosenoyl)-sphing-4-enine + cholesterol = N-(15Z-tetracosenoyl)-sphing-4-enine + cholesteryl 3-beta-D-glucoside [RHEA:70315]
  beta-D-glucosyl-N-dodecanoylsphing-4-enine + cholesterol = N-dodecanoylsphing-4-enine + cholesteryl 3-beta-D-glucoside [RHEA:70307]
  beta-D-xylosyl-(1<->1')-N-(9Z-octadecenoyl)-sphing-4-enine + cholesterol = cholesteryl 3-beta-D-xyloside + N-(9Z-octadecenoyl)-sphing-4-enine [RHEA:70251]
